Organism: Cucumis sativus
Source: MapMan bin assignment (MapMan store resource 536)

Genes assigned to this bin (2):
- csav3_3g047790
- csav3_5g003290

MapMan bin: Protein modification > phosphorylation > CAMK protein kinase superfamily > protein kinase (PEPRK)
Identifier: 18.4.5.6
Parent bin: Protein modification > phosphorylation > CAMK protein kinase superfamily
